One subsystem of phaeogem Halopteris paniculata, a genome-scale metabolic model of Halopteris paniculata: 5 reactions and 13 genes.

1. L-Aspartate-4-semialdehyde:NADP+ oxidoreductase (phosphorylating)
   L-aspartate 4-semialdehyde + phosphate + NADP+ <-> L-aspartyl-4-phosphate + NADPH + H+  (cytosol)
   Genes: H_paniculata_contig2387_6453_1

2. ATP:L-aspartate 4-phosphotransferase
   L-aspartate + ATP -> L-aspartyl-4-phosphate + ADP  (cytosol)
   Genes: (H_paniculata_contig66979_14591_1) or (H_paniculata_contig1457_2738_1) or (H_paniculata_contig1561_3262_1) or (H_paniculata_contig8071_16079_1)

3. LL-2,6-Diaminoheptanedioate 2-epimerase
   L,L-diaminopimelate <-> meso-diaminopimelate  (cytosol)
   Genes: (H_paniculata_contig7316_15287_1 and H_paniculata_contig38727_10117_1) or (H_paniculata_contig7316_15287_1) or (H_paniculata_contig38727_10117_1)

4. meso-2,6-Diaminoheptanedioate carboxy-lyase
   meso-diaminopimelate + H+ -> L-lysine + CO2  (cytosol)
   Genes: (H_paniculata_contig116_1030_1) or (H_paniculata_contig16585_3734_1)

5. L-Aspartate-4-semialdehyde hydro-lyase (adding pyruvate and
   pyruvate + L-aspartate 4-semialdehyde -> (2S,4S)-4-hydroxy-2,3,4,5-tetrahydrodipicolinate + H2O + H+  (cytosol)
   Genes: (H_paniculata_contig25870_7053_1) or (H_paniculata_contig4610_11524_1) or (H_paniculata_contig22761_6063_1 and H_paniculata_contig25870_7053_1 and H_paniculata_contig49968_12210_1) or (H_paniculata_contig22761_6063_1 and H_paniculata_contig49968_12210_1) or (H_paniculata_contig22761_6063_1) or (H_paniculata_contig49968_12210_1)

Genes: H_paniculata_contig2387_6453_1, H_paniculata_contig66979_14591_1, H_paniculata_contig1457_2738_1, H_paniculata_contig1561_3262_1, H_paniculata_contig8071_16079_1, H_paniculata_contig116_1030_1, H_paniculata_contig16585_3734_1, H_paniculata_contig7316_15287_1, H_paniculata_contig38727_10117_1, H_paniculata_contig25870_7053_1, H_paniculata_contig4610_11524_1, H_paniculata_contig22761_6063_1, H_paniculata_contig49968_12210_1

Subsystem: L-lysine biosynthesis II